MapMan bin: Secondary metabolism > terpenoids > cycloartenol biosynthesis > squalene epoxidase
Species: Punica granatum
Database: MapMan bin assignment (PLAZA 5.0)
Identifier: 9.1.5.2
Parent bin: Secondary metabolism > terpenoids > cycloartenol biosynthesis

Genes assigned to this bin (5):
PGR004G1108, PGR031G0522, PGR037G0005, PGR083G1760, PGR142G1642
